MapMan bin: RNA biosynthesis > RNA polymerase II-dependent transcription > transcription co-activation > MEDIATOR complex > tail module > component MED14
Species: Zea mays
Database: MapMan bin assignment (MapMan store resource 537)
Identifier: 15.3.4.4.3.4
Parent bin: RNA biosynthesis > RNA polymerase II-dependent transcription > transcription co-activation > MEDIATOR complex > tail module

Genes assigned to this bin (1):
- LOC100279374 (Mediator of RNA polymerase II transcription subunit 14)
